Organism: Listeria grandensis FSL F6-0971. Proteins placed by automatic annotation (unreviewed entries).

Sub-pathway: D-ribose 5-phosphate from beta-D-ribopyranose
Step 2 of 2: ribokinase (EC 2.7.1.15). Genes: rbsK (PGRAN_03660, W7BCW0)
  D-ribose + ATP = D-ribose 5-phosphate + ADP + H(+) [RHEA:13697]

Pathway: D-ribose degradation (carbohydrate metabolism) in Listeria grandensis FSL F6-0971.
